MapMan bin: Solute transport > channels > calcium-permeable channel (OSCA)
Species: Oryza sativa ssp. japonica
Database: MapMan bin assignment (PLAZA 5.0)
Identifier: 24.3.7
Parent bin: Solute transport > channels

Genes assigned to this bin (10):
LOC4339808, LOC4352647, LOC4342407, LOC4338696, LOC4326412, LOC4352878, LOC4325771, LOC4333968, LOC4331550, LOC4349511
